Pathway: Ascorbate and aldarate metabolism - Haloprofundus sp. MHR1
KEGG pathway halm00053
Organism: Haloprofundus sp. MHR1 (Prokaryotes > Archaea > Methanobacteriota > Haloprofundus)
Genes are placed on KEGG's reference pathway by orthology. The organism may not use every step.
Class: Metabolism > Carbohydrate metabolism

Reactions
- UDP-glucose => UDP-glucuronate. UDP-glucose + H2O + 2 NAD+ <=> UDP-glucuronate + 2 NADH + 2 H+ (R00286, EC 1.1.1.22). Catalysed by UDPglucose 6-dehydrogenase: FCF25_02055, FCF25_09875.
- D-Glucuronolactone <=> D-Glucarate. D-Glucuronolactone + NAD+ + 2 H2O <=> D-Glucarate + NADH + H+ (R02957, EC 1.2.1.3). Catalysed by aldehyde dehydrogenase (NAD+): FCF25_13795.
- 2,5-Dioxopentanoate <=> 2-Oxoglutarate. 2,5-Dioxopentanoate + NADP+ + H2O <=> 2-Oxoglutarate + NADPH + H+ (R00264, EC 1.2.1.3). Catalysed by aldehyde dehydrogenase (NAD+): FCF25_13795.
- 5-Dehydro-4-deoxy-D-glucarate <=> 2-Hydroxy-3-oxopropanoate + Pyruvate. 5-Dehydro-4-deoxy-D-glucarate <=> Pyruvate + 2-Hydroxy-3-oxopropanoate (R02754, EC 4.1.2.20). Catalysed by 2-dehydro-3-deoxyglucarate aldolase: FCF25_09850.
- 2-Hydroxy-3-oxopropanoate + Pyruvate <=> 2-Dehydro-3-deoxy-D-glucarate (R03277, EC 4.1.2.20). Catalysed by 2-dehydro-3-deoxyglucarate aldolase: FCF25_09850.
- L-Arabinose <=> L-Arabinono-1,4-lactone. L-Arabinose + NAD+ <=> L-Arabinono-1,4-lactone + NADH + H+ (R01757, EC 1.1.1.376). Catalysed by L-arabinose 1-dehydrogenase [NAD(P)+]: FCF25_09685.
- L-Arabinose <=> L-Arabinono-1,4-lactone. L-Arabinose + NADP+ <=> L-Arabinono-1,4-lactone + NADPH + H+ (R10787, EC 1.1.1.376). Catalysed by L-arabinose 1-dehydrogenase [NAD(P)+]: FCF25_09685.
